Staurosporine biosynthesis - Pyrenophora tritici-repentis
KEGG pathway ptrr00404
Organism: Pyrenophora tritici-repentis (Eukaryotes > Fungi > Ascomycetes > Dothideomycetes)
Projected from a reference pathway through KEGG orthologs, so not all of it need apply to this organism.
Class: Metabolism > Biosynthesis of other secondary metabolites

Reactions
Roquefortine D <=> Roquefortine C (R12440, EC 1.-.-.-). Catalysed by gliotoxin/aspirochlorine/mycotoxins biosynthesis cytochrome P450 monooxygenase: PtrM4_090080 (6342484).
Histidyltryptophyldiketopiperazine <=> Dehydrohistidyltryptophyldiketopiperazine (R12438, EC 1.-.-.-). Catalysed by gliotoxin/aspirochlorine/mycotoxins biosynthesis cytochrome P450 monooxygenase: PtrM4_090080.
